A KEGG organism pathway
Organism: Uruburuella suis (Prokaryotes > Bacteria > Betaproteobacteria > Uruburuella)
Projected from a reference pathway through KEGG orthologs, so not all of it need apply to this organism.

Reaction sequence 1:
(1) 5-(2-Hydroxyethyl)-4-methylthiazole => 4-Methyl-5-(2-phosphooxyethyl)thiazole. ATP + 5-(2-Hydroxyethyl)-4-methylthiazole <=> ADP + 4-Methyl-5-(2-phosphooxyethyl)thiazole (R04448, EC 2.7.1.50). Catalysed by hydroxyethylthiazole kinase: thiM (LVJ78_03200).
(2) New starting compound: 4-Amino-5-hydroxymethyl-2-methylpyrimidine => 4-Amino-2-methyl-5-(phosphooxymethyl)pyrimidine. ATP + 4-Amino-5-hydroxymethyl-2-methylpyrimidine <=> ADP + 4-Amino-2-methyl-5-(phosphooxymethyl)pyrimidine (R03471, EC 2.7.1.49). Catalysed by hydroxymethylpyrimidine/phosphomethylpyrimidine kinase: thiD (LVJ78_05825).
(3) 4-Amino-2-methyl-5-(phosphooxymethyl)pyrimidine => 4-Amino-5-hydroxymethyl-2-methylpyrimidine diphosphate. ATP + 4-Amino-2-methyl-5-(phosphooxymethyl)pyrimidine <=> ADP + 4-Amino-5-hydroxymethyl-2-methylpyrimidine diphosphate (R04509, EC 2.7.4.7). Catalysed by hydroxymethylpyrimidine/phosphomethylpyrimidine kinase: thiD.
(4) 4-Amino-5-hydroxymethyl-2-methylpyrimidine diphosphate + 4-Methyl-5-(2-phosphooxyethyl)thiazole => Thiamin monophosphate. 4-Amino-5-hydroxymethyl-2-methylpyrimidine diphosphate + 4-Methyl-5-(2-phosphooxyethyl)thiazole <=> Diphosphate + Thiamin monophosphate (R03223, EC 2.5.1.3). Catalysed by thiamine-phosphate pyrophosphorylase: thiE (LVJ78_02145).

Reaction sequence 2 (genes listed for only part of it):
(1) Sulfur-carrier protein => Adenylyl-[sulfur-carrier protein]. Reaction R07459. No gene is listed for this step.
(2) Adenylyl-[sulfur-carrier protein] => Thiocarboxy-[sulfur-carrier protein]. Reaction R07461. No gene is listed for this step.
(3) New starting compound: Glycine => Iminoglycine. Glycine + Oxygen <=> Iminoglycine + Hydrogen peroxide (R07463, EC 1.4.3.19). Catalysed by glycine oxidase: LVJ78_11970.
(4) 1-Deoxy-D-xylulose 5-phosphate + Iminoglycine + Thiocarboxy-[sulfur-carrier protein] => 2-[(2R,5Z)-2-Carboxy-4-methylthiazol-5(2H)-ylidene]ethyl phosphate. 1-Deoxy-D-xylulose 5-phosphate + Iminoglycine + Thiocarboxy-[sulfur-carrier protein] <=> 2-[(2R,5Z)-2-Carboxy-4-methylthiazol-5(2H)-ylidene]ethyl phosphate + Sulfur-carrier protein + 2 H2O (R10247, EC 2.8.1.10). Catalysed by thiazole synthase: LVJ78_11955.
(5) 2-[(2R,5Z)-2-Carboxy-4-methylthiazol-5(2H)-ylidene]ethyl phosphate => 2-(2-Carboxy-4-methylthiazol-5-yl)ethyl phosphate. Reaction R09977. No gene is listed for this step.
(6) New starting compound: Aminoimidazole ribotide => 4-Amino-2-methyl-5-(phosphooxymethyl)pyrimidine. Aminoimidazole ribotide + S-Adenosyl-L-methionine <=> 4-Amino-2-methyl-5-(phosphooxymethyl)pyrimidine + 5'-Deoxyadenosine + L-Methionine + Formate + CO (R03472, EC 4.1.99.17). Catalysed by phosphomethylpyrimidine synthase: thiC (LVJ78_11520).
(7) 4-Amino-2-methyl-5-(phosphooxymethyl)pyrimidine => 4-Amino-5-hydroxymethyl-2-methylpyrimidine diphosphate. Reaction R04509 (thiD), as in step 3 of reaction sequence 1.
(8) 4-Amino-5-hydroxymethyl-2-methylpyrimidine diphosphate + 2-(2-Carboxy-4-methylthiazol-5-yl)ethyl phosphate => Thiamin monophosphate. 4-Amino-5-hydroxymethyl-2-methylpyrimidine diphosphate + 2-(2-Carboxy-4-methylthiazol-5-yl)ethyl phosphate <=> Thiamin monophosphate + Diphosphate + CO2 (R10712, EC 2.5.1.3). Catalysed by thiamine-phosphate pyrophosphorylase: thiE.
(9) Thiamin monophosphate => Thiamin diphosphate. ATP + Thiamin monophosphate <=> ADP + Thiamin diphosphate (R00617, EC 2.7.4.16). Catalysed by thiamine-monophosphate kinase: thiL (LVJ78_03315).

Further reactions:
- Thiamin monophosphate => Thiamine. Thiamin monophosphate + H2O <=> Thiamine + Orthophosphate (R02135, EC 3.1.3.100). Catalysed by ribosome biogenesis GTPase / thiamine phosphate phosphatase: rsgA (LVJ78_12355).
- Thiamin diphosphate => Thiamin monophosphate. Thiamin diphosphate + H2O <=> Thiamin monophosphate + Orthophosphate (R00615, EC 3.6.1.-). Catalysed by ribosome biogenesis GTPase / thiamine phosphate phosphatase: rsgA.
- Thiamin diphosphate => Thiamin triphosphate. Thiamin diphosphate + ADP <=> Thiamin triphosphate + AMP (R11319, EC 2.7.4.3). Catalysed by adenylate kinase: adk (LVJ78_07415).
- D-Glyceraldehyde 3-phosphate + Pyruvate => 1-Deoxy-D-xylulose 5-phosphate. Pyruvate + D-Glyceraldehyde 3-phosphate <=> 1-Deoxy-D-xylulose 5-phosphate + CO2 (R05636, EC 2.2.1.7). Catalysed by 1-deoxy-D-xylulose-5-phosphate synthase: dxs (LVJ78_01815).
- [Enzyme]-cysteine + L-Cysteine => [Enzyme]-S-sulfanylcysteine. [Enzyme]-cysteine + L-Cysteine <=> [Enzyme]-S-sulfanylcysteine + L-Alanine (R07460, EC 2.8.1.7). Catalysed by cysteine desulfurase: LVJ78_08605.

The pathway described above: Thiamine metabolism - Uruburuella suis
KEGG pathway usu00730
Class: Metabolism > Metabolism of cofactors and vitamins

Modules complete in this genome:
- Thiamine salvage pathway, HMP/HET => TMP (M00899)
